Isopentenyl diphosphate biosynthesis via DXP pathway in Lupinus albus

Class: Isoprenoid biosynthesis. Proteins placed by automatic annotation (unreviewed entries).

Sub-pathway: isopentenyl diphosphate from 1-deoxy-D-xylulose 5-phosphate
Step 1 of 6: 1-deoxy-D-xylulose-5-phosphate reductoisomerase (EC 1.1.1.267). Genes: Lalb_Chr13g0297811 (A0A6A4PIR3), Lalb_Chr12g0201571 (A0A6A4PM73), Lalb_Chr12g0209981 (A0A6A4PPH7), Lalb_Chr07g0182731 (A0A6A4Q8I3)
  2-C-methyl-D-erythritol 4-phosphate + NADP(+) = 1-deoxy-D-xylulose 5-phosphate + NADPH + H(+) [RHEA:13717]
Step 4 of 6: 2-C-methyl-D-erythritol 2,4-cyclodiphosphate synthase (EC 4.6.1.12). Genes: Lalb_Chr09g0320831 (A0A6A5LHZ0)
  4-CDP-2-C-methyl-D-erythritol 2-phosphate = 2-C-methyl-D-erythritol 2,4-cyclic diphosphate + CMP [RHEA:23864]

Not placed at a step:
Other members. Genes: Lalb_Chr07g0176831 (A0A6A4Q5T4)
